DTTP biosynthesis in Azospirillum cavernae

Class: Pyrimidine metabolism. Proteins placed by automatic annotation (unreviewed entries).

Member: thymidylate synthase (FAD) (EC 2.1.1.148). Genes: thyX (D3877_19830, A0A418VYV4)
  dUMP + (6R)-5,10-methylene-5,6,7,8-tetrahydrofolate + NADPH + H(+) = dTMP + (6S)-5,6,7,8-tetrahydrofolate + NADP(+) [RHEA:29043]
